Cellular respiration > oxidative phosphorylation > cytochrome c reductase complex > peptidase component MPP heterodimer
Zostera marina, MapMan bin assignment (PLAZA 5.0)

Identifier: 2.4.3.3
Parent bin: Cellular respiration > oxidative phosphorylation > cytochrome c reductase complex
Child terms with annotated genes: Cellular respiration > oxidative phosphorylation > cytochrome c reductase complex > peptidase component MPP heterodimer > subunit alpha (2); Cellular respiration > oxidative phosphorylation > cytochrome c reductase complex > peptidase component MPP heterodimer > subunit beta (2)

Cellular respiration > oxidative phosphorylation > cytochrome c reductase complex > peptidase component MPP heterodimer > subunit alpha (2):
Zosma01g22840 Zosma06g11430

Cellular respiration > oxidative phosphorylation > cytochrome c reductase complex > peptidase component MPP heterodimer > subunit beta (2):
Zosma01g01990, Zosma06g10060
